D-gluconate degradation in Otolemur garnettii

Class: Carbohydrate acid metabolism. Proteins placed by automatic annotation (unreviewed entries).

Member: gluconokinase (EC 2.7.1.12). Genes: IDNK (H0X826)
  D-gluconate + ATP = 6-phospho-D-gluconate + ADP + H(+) [RHEA:19433]
